Organism: Pseudomonas moorei. Proteins placed by automatic annotation (unreviewed entries).

Member: aconitate hydratase (EC 4.2.1.3); 2-methylisocitrate dehydratase (EC 4.2.1.99). Genes: SAMN04490195_1985 (A0A1H1E2Z7)
  citrate = D-threo-isocitrate [RHEA:10336]
  (2S,3R)-3-hydroxybutane-1,2,3-tricarboxylate = 2-methyl-cis-aconitate + H2O [RHEA:17941]
Member: methylisocitrate lyase (EC 4.1.3.30). Genes: prpB (SAMN04490195_3703, A0A1H1H171)
  (2S,3R)-3-hydroxybutane-1,2,3-tricarboxylate = pyruvate + succinate [RHEA:16809]
Member: 2-methylcitrate dehydratase (EC 4.2.1.79). Genes: SAMN04490195_3698 (A0A1H1H0Y5)
  (2S,3S)-2-methylcitrate = 2-methyl-cis-aconitate + H2O [RHEA:17725]

Pathway: propanoate degradation (organic acid metabolism) in Pseudomonas moorei.
